Organism: Aminipila luticellarii. Proteins placed by automatic annotation (unreviewed entries).

Other members. Genes: EQM06_00125 (A0A410PS65), EQM06_01090 (A0A410PSJ0), EQM06_05185 (A0A410PUU7)

Pathway: butanoate metabolism (lipid metabolism) in Aminipila luticellarii.
